Organism: Luteibacter rhizovicinus DSM 16549. Proteins placed by automatic annotation (unreviewed entries).

Sub-pathway: L-cysteine from L-serine
Step 1 of 2. Genes: BJI69_16605 (A0A0G9HDZ8)
  succinyl-CoA + L-serine = O-succinyl-L-serine + CoA [RHEA:52820]
Step 2 of 2: cysteine synthase (EC 2.5.1.47). Genes: BJI69_09655 (A0A0G9HBH4)
  O-acetyl-L-serine + hydrogen sulfide = L-cysteine + acetate [RHEA:14829]

Pathway: L-cysteine biosynthesis (amino-acid biosynthesis) in Luteibacter rhizovicinus DSM 16549.
